# Protein translocation > plasmodesmata intercellular trafficking > regulatory protein (MPB2C)

Organism: Cucumis sativus
Source: MapMan bin assignment (MapMan store resource 536)

Genes assigned to this bin (2):
- csav3_2g035990
- csav3_1g006260

Identifier: 23.6.2
Parent bin: Protein translocation > plasmodesmata intercellular trafficking
